A KEGG organism pathway
Organism: Gloeophyllum trabeum (Eukaryotes > Fungi > Basidiomycetes > Agaricomycetes)
Genes are placed on KEGG's reference pathway by orthology. The organism may not use every step.

[Reactions]
* (3S)-3-Hydroxyadipyl-CoA => 3-Oxoadipyl-CoA. (3S)-3-Hydroxyadipyl-CoA + NAD+ <=> 3-Oxoadipyl-CoA + NADH + H+ (R06941, EC 1.1.1.157). Catalysed by 3-hydroxybutyryl-CoA dehydrogenase: GLOTRDRAFT_76695.
* Phenylpyruvate <=> L-Phenylalanine. L-Phenylalanine + 2-Oxoglutarate <=> Phenylpyruvate + L-Glutamate (R00694, EC 2.6.1.1, 2.6.1.5, 2.6.1.57, 2.6.1.9). Catalysed by histidinol-phosphate aminotransferase: GLOTRDRAFT_130934; aromatic amino acid aminotransferase I / 2-aminoadipate transaminase: GLOTRDRAFT_71756, GLOTRDRAFT_98301; aspartate aminotransferase, cytoplasmic: GLOTRDRAFT_72380; aspartate aminotransferase, mitochondrial: GLOTRDRAFT_53242.
* Phenylpyruvate <=> 2-Hydroxy-3-phenylpropenoate (R01378, EC 5.3.2.1). Catalysed by phenylpyruvate tautomerase: GLOTRDRAFT_120269.
* 2-Phenylacetamide => Phenylacetic acid. 2-Phenylacetamide + H2O <=> Phenylacetic acid + Ammonia (R02540, EC 3.5.1.4). Catalysed by amidase: GLOTRDRAFT_107248, GLOTRDRAFT_113593, GLOTRDRAFT_118596, GLOTRDRAFT_31579, GLOTRDRAFT_36245, GLOTRDRAFT_37127, GLOTRDRAFT_49794, GLOTRDRAFT_73645.
* L-Phenylalanine => trans-Cinnamate. L-Phenylalanine <=> trans-Cinnamate + Ammonia (R00697, EC 4.3.1.24). Catalysed by phenylalanine ammonia-lyase: GLOTRDRAFT_42132.
* L-Phenylalanine => Phenethylamine. L-Phenylalanine <=> Phenethylamine + CO2 (R00699, EC 4.1.1.28). Catalysed by aromatic-L-amino-acid/L-tryptophan decarboxylase: GLOTRDRAFT_76807.
* Phenethylamine <=> Phenylacetaldehyde. Phenethylamine + Oxygen + H2O <=> Phenylacetaldehyde + Ammonia + Hydrogen peroxide (R02613, EC 1.4.3.21). Catalysed by primary-amine oxidase: GLOTRDRAFT_122375, GLOTRDRAFT_91048.

The pathway described above: Phenylalanine metabolism - Gloeophyllum trabeum
KEGG pathway gtr00360
Class: Metabolism > Amino acid metabolism
